# Lysine degradation - Rhodomicrobium lacus
KEGG pathway rlac00310
Organism: Rhodomicrobium lacus (Prokaryotes > Bacteria > Alphaproteobacteria > Rhodomicrobium)
Projected from a reference pathway through KEGG orthologs, so not all of it need apply to this organism.
Only part of this genome's gene assignments is listed here.
Class: Metabolism > Amino acid metabolism

Reactions:
5-Oxopentanoate <=> Glutarate. 5-Oxopentanoate + NAD+ + H2O <=> Glutarate + NADH + H+ (R02401, EC 1.2.1.20). Catalysed by succinate-semialdehyde dehydrogenase / glutarate-semialdehyde dehydrogenase: QMO75_10400, QMO75_16425.
Glutaryl-CoA => Crotonoyl-CoA. Glutaryl-CoA + Electron-transferring flavoprotein <=> Crotonoyl-CoA + Reduced electron-transferring flavoprotein + CO2 (R02488, EC 1.3.8.6). Catalysed by glutaryl-CoA dehydrogenase: QMO75_01915, QMO75_05065.
Crotonoyl-CoA => (S)-3-Hydroxybutanoyl-CoA. (S)-3-Hydroxybutanoyl-CoA <=> Crotonoyl-CoA + H2O (R03026, EC 4.2.1.17). Catalysed by enoyl-CoA hydratase: QMO75_13770; 3-hydroxyacyl-CoA dehydrogenase / enoyl-CoA hydratase / 3-hydroxybutyryl-CoA epimerase: QMO75_03820, QMO75_05640.
(S)-3-Hydroxybutanoyl-CoA <=> Acetoacetyl-CoA. (S)-3-Hydroxybutanoyl-CoA + NAD+ <=> Acetoacetyl-CoA + NADH + H+ (R01975, EC 1.1.1.35). Catalysed by 3-hydroxyacyl-CoA dehydrogenase / enoyl-CoA hydratase / 3-hydroxybutyryl-CoA epimerase: QMO75_03820, QMO75_05640.
Acetoacetyl-CoA => Acetyl-CoA. 2 Acetyl-CoA <=> CoA + Acetoacetyl-CoA (R00238, EC 2.3.1.9). Catalysed by acetyl-CoA C-acetyltransferase: QMO75_03825, QMO75_05645, QMO75_05830, QMO75_08700.
L-Lysine <=> D-Lysine (R00460, EC 5.1.1.10). Catalysed by amino-acid racemase: QMO75_03915.
[Dihydrolipoyllysine-residue succinyltransferase] S-glutaryldihydrolipoyllysine => Glutaryl-CoA. Glutaryl-CoA + Enzyme N6-(dihydrolipoyl)lysine <=> CoA + [Dihydrolipoyllysine-residue succinyltransferase] S-glutaryldihydrolipoyllysine (R02571, EC 2.3.1.61). Catalysed by 2-oxoglutarate dehydrogenase E2 component (dihydrolipoamide succinyltransferase): odhB (QMO75_05725).
Enzyme N6-(dihydrolipoyl)lysine => Enzyme N6-(lipoyl)lysine. Enzyme N6-(dihydrolipoyl)lysine + NAD+ <=> Enzyme N6-(lipoyl)lysine + NADH + H+ (R07618, EC 1.8.1.4). Catalysed by dihydrolipoyl dehydrogenase: lpdA (QMO75_02815), lpdA (QMO75_05720).
(S)-5-Amino-3-oxohexanoic acid => Acetoacetate + L-3-Aminobutyryl-CoA. (S)-5-Amino-3-oxohexanoic acid + Acetyl-CoA <=> L-3-Aminobutyryl-CoA + Acetoacetate (R10564, EC 2.3.1.247). Catalysed by 3-keto-5-aminohexanoate cleavage enzyme: QMO75_13200.
D-Lysine <=> 6-Amino-2-oxohexanoate. D-Lysine + 2-Oxo acid <=> 6-Amino-2-oxohexanoate + D-Amino acid (R02851, EC 2.6.1.21). Catalysed by D-alanine transaminase: QMO75_02885.
